A KEGG organism pathway
Organism: Planococcus liqunii (Prokaryotes > Bacteria > Bacilli > Planococcus)
Derived from the reference map by orthology, which does not show that the pathway is active here.
Only part of this genome's gene assignments is listed here.

Reaction sequence 1:
Step 1: Pyruvate => (S)-2-Acetolactate. (S)-2-Acetolactate + CO2 <=> 2 Pyruvate (R00226, EC 2.2.1.6). Catalysed by acetolactate synthase I/II/III large subunit: ilvB (QWY22_00635), QWY22_03340; acetolactate synthase I/III small subunit: ilvN (QWY22_00640).
Step 2: (S)-2-Acetolactate <=> 3-Hydroxy-3-methyl-2-oxobutanoic acid (R05071, EC 1.1.1.86). Catalysed by ketol-acid reductoisomerase: ilvC (QWY22_00645).
Step 3: 3-Hydroxy-3-methyl-2-oxobutanoic acid <=> (R)-2,3-Dihydroxy-3-methylbutanoate. (R)-2,3-Dihydroxy-3-methylbutanoate + NADP+ <=> 3-Hydroxy-3-methyl-2-oxobutanoic acid + NADPH + H+ (R04440, EC 1.1.1.86). Catalysed by ketol-acid reductoisomerase: ilvC.
Alternative to steps 2-3: (S)-2-Acetolactate => (R)-2,3-Dihydroxy-3-methylbutanoate. (R)-2,3-Dihydroxy-3-methylbutanoate + NADP+ <=> (S)-2-Acetolactate + NADPH + H+ (R04439, EC 1.1.1.86). Catalysed by ketol-acid reductoisomerase: ilvC.
Step 4: (R)-2,3-Dihydroxy-3-methylbutanoate => 3-Methyl-2-oxobutanoic acid. (R)-2,3-Dihydroxy-3-methylbutanoate <=> 3-Methyl-2-oxobutanoic acid + H2O (R04441, EC 4.2.1.9). Catalysed by dihydroxy-acid dehydratase: ilvD (QWY22_04950).
Step 5: 3-Methyl-2-oxobutanoic acid => L-Valine. L-Valine + 2-Oxoglutarate <=> 3-Methyl-2-oxobutanoic acid + L-Glutamate (R01214, EC 2.6.1.42). Catalysed by branched-chain amino acid aminotransferase: ilvE (QWY22_00630), QWY22_14905, QWY22_19030.
Step 6: New starting compound: 2-Oxobutanoate => (S)-2-Aceto-2-hydroxybutanoate. Pyruvate + 2-Oxobutanoate <=> (S)-2-Aceto-2-hydroxybutanoate + CO2 (R08648, EC 2.2.1.6). Catalysed by acetolactate synthase I/II/III large subunit: ilvB, QWY22_03340; acetolactate synthase I/III small subunit: ilvN.
Step 7: (S)-2-Aceto-2-hydroxybutanoate <=> (R)-3-Hydroxy-3-methyl-2-oxopentanoate (R05069, EC 1.1.1.86). Catalysed by ketol-acid reductoisomerase: ilvC.
Step 8: (R)-3-Hydroxy-3-methyl-2-oxopentanoate <=> (R)-2,3-Dihydroxy-3-methylpentanoate. (R)-2,3-Dihydroxy-3-methylpentanoate + NADP+ <=> (R)-3-Hydroxy-3-methyl-2-oxopentanoate + NADPH + H+ (R05068, EC 1.1.1.86). Catalysed by ketol-acid reductoisomerase: ilvC.
Step 9: (R)-2,3-Dihydroxy-3-methylpentanoate => (S)-3-Methyl-2-oxopentanoic acid. (R)-2,3-Dihydroxy-3-methylpentanoate <=> (S)-3-Methyl-2-oxopentanoic acid + H2O (R05070, EC 4.2.1.9). Catalysed by dihydroxy-acid dehydratase: ilvD.
Step 10: (S)-3-Methyl-2-oxopentanoic acid => L-Isoleucine. L-Isoleucine + 2-Oxoglutarate <=> (S)-3-Methyl-2-oxopentanoic acid + L-Glutamate (R02199, EC 2.6.1.42). Catalysed by branched-chain amino acid aminotransferase: ilvE, QWY22_14905, QWY22_19030.

Reaction sequence 2:
Step 1: 3-Methyl-2-oxobutanoic acid + Acetyl-CoA => alpha-Isopropylmalate. alpha-Isopropylmalate + CoA <=> Acetyl-CoA + 3-Methyl-2-oxobutanoic acid + H2O (R01213, EC 2.3.3.13). Catalysed by 2-isopropylmalate synthase: QWY22_00650.
Step 2: alpha-Isopropylmalate <=> (2R,3S)-3-Isopropylmalate. alpha-Isopropylmalate <=> 2-Isopropylmaleate + H2O (R03968, EC 4.2.1.33). Catalysed by 3-isopropylmalate/(R)-2-methylmalate dehydratase large subunit: leuC (QWY22_00660); 3-isopropylmalate/(R)-2-methylmalate dehydratase small subunit: leuD (QWY22_00665). Then: (2R,3S)-3-Isopropylmalate <=> 2-Isopropylmaleate + H2O (R04001, EC 4.2.1.33). Catalysed by 3-isopropylmalate/(R)-2-methylmalate dehydratase large subunit: leuC; 3-isopropylmalate/(R)-2-methylmalate dehydratase small subunit: leuD.
Step 3: (2R,3S)-3-Isopropylmalate => 4-Methyl-2-oxopentanoate. (2R,3S)-3-Isopropylmalate + NAD+ <=> (2S)-2-Isopropyl-3-oxosuccinate + NADH + H+ (R04426, EC 1.1.1.85). Catalysed by 3-isopropylmalate dehydrogenase: leuB (QWY22_00655). Then: 4-Methyl-2-oxopentanoate + CO2 <=> (2S)-2-Isopropyl-3-oxosuccinate (R01652). Non-enzymatic.

Reaction sequence 3 (genes listed for only part of it):
Step 1: Pyruvate => (R)-2-Methylmalate. Reaction R07399.
Step 2: (R)-2-Methylmalate => 2-Methylmaleate. (R)-2-Methylmalate <=> 2-Methylmaleate + H2O (R03896, EC 4.2.1.35). Catalysed by 3-isopropylmalate/(R)-2-methylmalate dehydratase large subunit: leuC; 3-isopropylmalate/(R)-2-methylmalate dehydratase small subunit: leuD.
Step 3: 2-Methylmaleate => D-erythro-3-Methylmalate. 2-Methylmaleate + H2O <=> D-erythro-3-Methylmalate (R03898, EC 4.2.1.35). Catalysed by 3-isopropylmalate/(R)-2-methylmalate dehydratase large subunit: leuC; 3-isopropylmalate/(R)-2-methylmalate dehydratase small subunit: leuD.
Step 4: D-erythro-3-Methylmalate => 2-Oxobutanoate. 2-Oxobutanoate + CO2 + NADH + H+ <=> D-erythro-3-Methylmalate + NAD+ (R00994, EC 1.1.1.85). Catalysed by 3-isopropylmalate dehydrogenase: leuB.

Further reactions:
L-Threonine => 2-Oxobutanoate. L-Threonine <=> 2-Oxobutanoate + Ammonia (R00996, EC 4.3.1.19). Catalysed by threonine dehydratase: ilvA (QWY22_04450).
3-Methyl-2-oxobutanoic acid => L-Valine. L-Valine + H2O + NAD+ <=> 3-Methyl-2-oxobutanoic acid + Ammonia + NADH + H+ (R01434, EC 1.4.1.9). Catalysed by leucine dehydrogenase: QWY22_08630.
(S)-3-Methyl-2-oxopentanoic acid => L-Isoleucine. L-Isoleucine + NAD+ + H2O <=> (S)-3-Methyl-2-oxopentanoic acid + Ammonia + NADH + H+ (R02196, EC 1.4.1.9). Catalysed by leucine dehydrogenase: QWY22_08630.
L-Leucine <=> 4-Methyl-2-oxopentanoate. L-Leucine + H2O + NAD+ <=> 4-Methyl-2-oxopentanoate + Ammonia + NADH + H+ (R01088, EC 1.4.1.9). Catalysed by leucine dehydrogenase: QWY22_08630.
L-Leucine <=> 4-Methyl-2-oxopentanoate. L-Leucine + 2-Oxoglutarate <=> 4-Methyl-2-oxopentanoate + L-Glutamate (R01090, EC 2.6.1.42). Catalysed by branched-chain amino acid aminotransferase: ilvE, QWY22_14905, QWY22_19030.

The pathway described above: Valine, leucine and isoleucine biosynthesis - Planococcus liqunii
KEGG pathway pliq00290
Class: Metabolism > Amino acid metabolism

Modules complete in this genome:
Valine/isoleucine biosynthesis, pyruvate => valine / 2-oxobutanoate => isoleucine (M00019)
Isoleucine biosynthesis, threonine => 2-oxobutanoate => isoleucine (M00570)
Leucine biosynthesis, 2-oxoisovalerate => 2-oxoisocaproate (M00432)
